Organism: Manihot esculenta
Source: MapMan bin assignment (MapMan store resource 540)

Dodecenoyl-CoA isomerase (4):
LOC110601730, LOC110610289, LOC110624461, LOC110618680

Dienoyl-CoA isomerase (1):
LOC110628656

Dienoyl-CoA reductase (1):
- LOC110599864 (peroxisomal 2,4-dienoyl-CoA reductase [(3E)-enoyl-CoA-producing])

Acyl-CoA thioesterase (1):
- LOC110600067 (acyl-acyl carrier protein thioesterase TE3, chloroplastic)

MapMan bin: Lipid metabolism > fatty acid metabolism > fatty acid degradation > auxiliary degradation activities
Identifier: 5.1.9.5
Parent bin: Lipid metabolism > fatty acid metabolism > fatty acid degradation
Child terms with annotated genes: Lipid metabolism > fatty acid metabolism > fatty acid degradation > auxiliary degradation activities > dodecenoyl-CoA isomerase (4); Lipid metabolism > fatty acid metabolism > fatty acid degradation > auxiliary degradation activities > dienoyl-CoA isomerase (1); Lipid metabolism > fatty acid metabolism > fatty acid degradation > auxiliary degradation activities > dienoyl-CoA reductase (1); Lipid metabolism > fatty acid metabolism > fatty acid degradation > auxiliary degradation activities > acyl-CoA thioesterase (1)
